L-valine biosynthesis in Paenibacillus cremeus

Class: Amino-acid biosynthesis. Proteins placed by automatic annotation (unreviewed entries).

Sub-pathway: L-valine from pyruvate
Step 1 of 4: acetolactate synthase (EC 2.2.1.6). Genes: ilvN (FPZ49_11855, A0A559KC88), ilvB (FPZ49_11860, A0A559KCJ5)
  2 pyruvate + H(+) = (2S)-2-acetolactate + CO2 [RHEA:25249]
Step 2 of 4: ketol-acid reductoisomerase (NADP(+)) (EC 1.1.1.86); ketol-acid reductoisomerase [NAD(P)(+)] (EC 1.1.1.383). Genes: ilvC (FPZ49_11850, A0A559KC61)
  (2R)-2,3-dihydroxy-3-methylbutanoate + NADP(+) = (2S)-2-acetolactate + NADPH + H(+) [RHEA:22068]
  (2R,3R)-2,3-dihydroxy-3-methylpentanoate + NADP(+) = (S)-2-ethyl-2-hydroxy-3-oxobutanoate + NADPH + H(+) [RHEA:13493]
Step 3 of 4: dihydroxy-acid dehydratase (EC 4.2.1.9). Genes: ilvD (FPZ49_22725, A0A559K6G3)
  (2R,3R)-2,3-dihydroxy-3-methylpentanoate = (S)-3-methyl-2-oxopentanoate + H2O [RHEA:27694]
  (2R)-2,3-dihydroxy-3-methylbutanoate = 3-methyl-2-oxobutanoate + H2O [RHEA:24809]
Step 4 of 4: branched-chain-amino-acid transaminase (EC 2.6.1.42). Genes: FPZ49_15700 (A0A559K9Y6)
  L-leucine + 2-oxoglutarate = 4-methyl-2-oxopentanoate + L-glutamate [RHEA:18321]
  L-valine + 2-oxoglutarate = 3-methyl-2-oxobutanoate + L-glutamate [RHEA:24813]
  L-isoleucine + 2-oxoglutarate = (S)-3-methyl-2-oxopentanoate + L-glutamate [RHEA:24801]
